One subsystem of EMBL GEMs Henriciella marina DSM 19595, a genome-scale metabolic model of Henriciella marina DSM 19595: 124 reactions and 15 genes.
The model file names no subsystems; reactions are grouped by the subsystem or pathway that their identifiers have in BiGG, VMH, KEGG or MetaCyc, so a group may be only a fragment of its pathway.

- Dodecanoyl-ACP (n-C12:0ACP) + H+ + Phosphate → Acyl carrier protein + Dodecanoly-phosphate (n-C12:0) in the cytosol. Acyl-(acyl carrier protein):phosphate acyltransferase (C12:0), encoded by WP_018147260.1 or (WP_018146954.1 and WP_018147260.1).
- Dodecanoly-phosphate (n-C12:0) + Glycerol 3-phosphate → 1-dodecanoyl-sn-glycerol 3-phosphate + H+ + Phosphate in the cytosol. Acyl-phosphate:glycerol-3-phosphate acyltransferase (C12:0), encoded by WP_018146965.1.
- 1-dodecanoyl-sn-glycerol 3-phosphate + Dodecanoyl-ACP (n-C12:0ACP) → Acyl carrier protein + 1,2-didodecanoyl-sn-glycerol 3-phosphate in the cytosol. 1-tetradecanoyl-sn-glycerol 3-phosphate O-acyltransferase (n-C12:0) (EC 2.3.1.51), encoded by WP_018148878.1.
- CTP + H+ + 1,2-didodecanoyl-sn-glycerol 3-phosphate → CDP-1,2-didodecanoylglycerol + Diphosphate in the cytosol. CDP-diacylglycerol synthetase (n-C12:0) (EC 2.7.7.41), encoded by WP_018147179.1.
- CDP-1,2-didodecanoylglycerol + Glycerol 3-phosphate → CMP + H+ + Phosphatidylglycerophosphate (didodecanoyl, n-C12:0) in the cytosol. Phosphatidylglycerol synthase (n-C12:0) (EC 2.7.8.5), encoded by WP_018149141.1.
- CDP-1,2-didodecanoylglycerol + L-Serine → CMP + H+ + Phosphatidylserine (didodecanoyl, n-C12:0) in the cytosol. Phosphatidylserine syntase (n-C12:0) (EC 2.7.8.8), no gene assigned.
- H+ + Phosphatidylserine (didodecanoyl, n-C12:0) → CO2 + Phosphatidylethanolamine (didodecanoyl, n-C12:0) in the cytosol. Phosphatidylserine decarboxylase (n-C12:0) (EC 4.1.1.65), no gene assigned.
- H+ + Myristoyl-ACP (n-C14:0ACP) + Phosphate → Acyl carrier protein + Tetradecanoyl-phosphate (n-C14:0) in the cytosol. Acyl-(acyl carrier protein):phosphate acyltransferase (C14:0), encoded by WP_018147260.1 or (WP_018146954.1 and WP_018147260.1).
- Glycerol 3-phosphate + Tetradecanoyl-phosphate (n-C14:0) → 1-tetradecanoyl-sn-glycerol 3-phosphate + H+ + Phosphate in the cytosol. Acyl-phosphate:glycerol-3-phosphate acyltransferase (C14:0), encoded by WP_018146965.1.
- 1-tetradecanoyl-sn-glycerol 3-phosphate + Myristoyl-ACP (n-C14:0ACP) → Acyl carrier protein + 1,2-ditetradecanoyl-sn-glycerol 3-phosphate in the cytosol. 1-tetradecanoyl-sn-glycerol 3-phosphate O-acyltransferase (n-C14:0) (EC 2.3.1.51), no gene assigned.
- CTP + H+ + 1,2-ditetradecanoyl-sn-glycerol 3-phosphate → CDP-1,2-ditetradecanoylglycerol + Diphosphate in the cytosol. CDP-diacylglycerol synthetase (n-C14:0) (EC 2.7.7.41), encoded by WP_018147179.1.
- CDP-1,2-ditetradecanoylglycerol + Glycerol 3-phosphate → CMP + H+ + Phosphatidylglycerophosphate (ditetradecanoyl, n-C14:0) in the cytosol. Phosphatidylglycerol synthase (n-C14:0), encoded by WP_018149141.1.
- CDP-1,2-ditetradecanoylglycerol + L-Serine → CMP + H+ + Phosphatidylserine (ditetradecanoyl, n-C14:0) in the cytosol. Phosphatidylserine syntase (n-C14:0), no gene assigned.
- H+ + Phosphatidylserine (ditetradecanoyl, n-C14:0) → CO2 + Phosphatidylethanolamine (ditetradecanoyl, n-C14:0) in the cytosol. Phosphatidylserine decarboxylase (n-C14:0), no gene assigned.
- H+ + Phosphate + Cis-tetradec-7-enoyl-[acyl-carrier protein] (n-C14:1) → Acyl carrier protein + Tetradecanoyl-phosphate (n-C14:1) in the cytosol. Acyl-(acyl carrier protein):phosphate acyltransferase (C14:1), encoded by WP_018147260.1 or (WP_018146954.1 and WP_018147260.1).
- Glycerol 3-phosphate + Tetradecanoyl-phosphate (n-C14:1) → 1-tetradec-7-enoyl-sn-glycerol 3-phosphate + H+ + Phosphate in the cytosol. Acyl-phosphate:glycerol-3-phosphate acyltransferase (C14:1), encoded by WP_018146965.1.
- 1-tetradec-7-enoyl-sn-glycerol 3-phosphate + Cis-tetradec-7-enoyl-[acyl-carrier protein] (n-C14:1) → Acyl carrier protein + 1,2-ditetradec-7-enoyl-sn-glycerol 3-phosphate in the cytosol. 1-tetradec-7-enoyl-sn-glycerol 3-phosphate O-acyltransferase (n-C14:1) (EC 2.3.1.51), no gene assigned.
- CTP + H+ + 1,2-ditetradec-7-enoyl-sn-glycerol 3-phosphate → CDP-1,2-ditetradec-7-enoylglycerol + Diphosphate in the cytosol. CDP-diacylglycerol synthetase (n-C14:1) (EC 2.7.7.41), encoded by WP_018147179.1.
- CDP-1,2-ditetradec-7-enoylglycerol + Glycerol 3-phosphate → CMP + H+ + Phosphatidylglycerophosphate (ditetradec-7-enoyl, n-C14:1) in the cytosol. Phosphatidylglycerol synthase (n-C14:1), encoded by WP_018149141.1.
- CDP-1,2-ditetradec-7-enoylglycerol + L-Serine → CMP + H+ + Phosphatidylserine (ditetradec-7-enoyl, n-C14:1) in the cytosol. Phosphatidylserine syntase (n-C14:1), no gene assigned.
- H+ + Phosphatidylserine (ditetradec-7-enoyl, n-C14:1) → CO2 + Phosphatidylethanolamine (ditetradec-7-enoyl, n-C14:1) in the cytosol. Phosphatidylserine decarboxylase (n-C14:1), no gene assigned.
- H+ + Palmitoyl-ACP (n-C16:0ACP) + Phosphate → Acyl carrier protein + Hexadecanoyl-phosphate (n-C16:0) in the cytosol. Acyl-(acyl carrier protein):phosphate acyltransferase (C16:0), encoded by WP_018147260.1 or (WP_018146954.1 and WP_018147260.1).
- Glycerol 3-phosphate + Hexadecanoyl-phosphate (n-C16:0) → 1-hexadecanoyl-sn-glycerol 3-phosphate + H+ + Phosphate in the cytosol. Acyl-phosphate:glycerol-3-phosphate acyltransferase (C16:0), encoded by WP_018146965.1.
- 1-hexadecanoyl-sn-glycerol 3-phosphate + Palmitoyl-ACP (n-C16:0ACP) → Acyl carrier protein + 1,2-dihexadecanoyl-sn-glycerol 3-phosphate in the cytosol. 1-hexadecanoyl-sn-glycerol 3-phosphate O-acyltransferase (n-C16:0) (EC 2.3.1.51), encoded by WP_018148878.1.
- CTP + H+ + 1,2-dihexadecanoyl-sn-glycerol 3-phosphate → CDP-1,2-dihexadecanoylglycerol + Diphosphate in the cytosol. CDP-diacylglycerol synthetase (n-C16:0) (EC 2.7.7.41), encoded by WP_018147179.1.
- CDP-1,2-dihexadecanoylglycerol + Glycerol 3-phosphate → CMP + H+ + Phosphatidylglycerophosphate (dihexadecanoyl, n-C16:0) in the cytosol. Phosphatidylglycerol synthase (n-C16:0) (EC 2.7.8.5), encoded by WP_018149141.1.
- CDP-1,2-dihexadecanoylglycerol + L-Serine → CMP + H+ + Phosphatidylserine (dihexadecanoyl, n-C16:0) in the cytosol. Phosphatidylserine syntase (n-C16:0) (EC 2.7.8.8), no gene assigned.
- H+ + Phosphatidylserine (dihexadecanoyl, n-C16:0) → CO2 + Phosphatidylethanolamine (dihexadecanoyl, n-C16:0) in the cytosol. Phosphatidylserine decarboxylase (n-C16:0) (EC 4.1.1.65), no gene assigned.
- H+ + Cis-hexadec-9-enoyl-[acyl-carrier protein] (n-C16:1) + Phosphate → Acyl carrier protein + Hexadecanoyl-phosphate (n-C16:1) in the cytosol. Acyl-(acyl carrier protein):phosphate acyltransferase (C16:1), encoded by WP_018147260.1 or (WP_018146954.1 and WP_018147260.1).
- Glycerol 3-phosphate + Hexadecanoyl-phosphate (n-C16:1) → 1-hexadec-9-enoyl-sn-glycerol 3-phosphate + H+ + Phosphate in the cytosol. Acyl-phosphate:glycerol-3-phosphate acyltransferase (C16:1), encoded by WP_018146965.1.
- 1-hexadec-9-enoyl-sn-glycerol 3-phosphate + Cis-hexadec-9-enoyl-[acyl-carrier protein] (n-C16:1) → Acyl carrier protein + 1,2-dihexadec-9-enoyl-sn-glycerol 3-phosphate in the cytosol. 1-hexadec-7-enoyl-sn-glycerol 3-phosphate O-acyltransferase (n-C16:1) (EC 2.3.1.51), encoded by WP_018148878.1.
- CTP + H+ + 1,2-dihexadec-9-enoyl-sn-glycerol 3-phosphate → CDP-1,2-dihexadec-9-enoylglycerol + Diphosphate in the cytosol. CDP-diacylglycerol synthetase (n-C16:1) (EC 2.7.7.41), encoded by WP_018147179.1.
- CDP-1,2-dihexadec-9-enoylglycerol + Glycerol 3-phosphate → CMP + H+ + Phosphatidylglycerophosphate (dihexadec-9-enoyl, n-C16:1) in the cytosol. Phosphatidylglycerol synthase (n-C16:1) (EC 2.7.8.5), encoded by WP_018149141.1.
- CDP-1,2-dihexadec-9-enoylglycerol + L-Serine → CMP + H+ + Phosphatidylserine (dihexadec-9-enoyl, n-C16:1) in the cytosol. Phosphatidylserine syntase (n-C16:1) (EC 2.7.8.8), no gene assigned.
- H+ + Phosphatidylserine (dihexadec-9-enoyl, n-C16:1) → CO2 + Phosphatidylethanolamine (dihexadec-9enoyl, n-C16:1) in the cytosol. Phosphatidylserine decarboxylase (n-C16:1) (EC 4.1.1.65), no gene assigned.
- H+ + Octadecanoyl-ACP (n-C18:0ACP) + Phosphate → Acyl carrier protein + Octadecanoyl-phosphate (n-C18:0) in the cytosol. Acyl-(acyl carrier protein):phosphate acyltransferase (C18:0), encoded by WP_018147260.1 or (WP_018146954.1 and WP_018147260.1).
- Glycerol 3-phosphate + Octadecanoyl-phosphate (n-C18:0) → 1-octadecanoyl-sn-glycerol 3-phosphate + H+ + Phosphate in the cytosol. Acyl-phosphate:glycerol-3-phosphate acyltransferase (C18:0), encoded by WP_018146965.1.
- 1-octadecanoyl-sn-glycerol 3-phosphate + Octadecanoyl-ACP (n-C18:0ACP) → Acyl carrier protein + 1,2-dioctadecanoyl-sn-glycerol 3-phosphate in the cytosol. 1-octadecanoyl-sn-glycerol 3-phosphate O-acyltransferase (n-C18:0) (EC 2.3.1.51), encoded by WP_018148878.1.
- CTP + H+ + 1,2-dioctadecanoyl-sn-glycerol 3-phosphate → CDP-1,2-dioctadecanoylglycerol + Diphosphate in the cytosol. CDP-diacylglycerol synthetase (n-C18:0) (EC 2.7.7.41), encoded by WP_018147179.1.
- CDP-1,2-dioctadecanoylglycerol + Glycerol 3-phosphate → CMP + H+ + Phosphatidylglycerophosphate (dioctadecanoyl, n-C18:0) in the cytosol. Phosphatidylglycerol synthase (n-C18:0) (EC 2.7.8.5), encoded by WP_018149141.1.
- H+ + Cis-octadec-11-enoyl-[acyl-carrier protein] (n-C18:1) + Phosphate → Acyl carrier protein + Octadecanoyl-phosphate (n-C18:1) in the cytosol. Acyl-(acyl carrier protein):phosphate acyltransferase (C18:1), encoded by WP_018147260.1 or (WP_018146954.1 and WP_018147260.1).
- Glycerol 3-phosphate + Octadecanoyl-phosphate (n-C18:1) → 1-octadec-11-enoyl-sn-glycerol 3-phosphate + H+ + Phosphate in the cytosol. Acyl-phosphate:glycerol-3-phosphate acyltransferase (C18:1), encoded by WP_018146965.1.
- 1-octadec-11-enoyl-sn-glycerol 3-phosphate + Cis-octadec-11-enoyl-[acyl-carrier protein] (n-C18:1) → Acyl carrier protein + 1,2-dioctadec-11-enoyl-sn-glycerol 3-phosphate in the cytosol. 1-octadec-7-enoyl-sn-glycerol 3-phosphate O-acyltransferase (n-C18:1) (EC 2.3.1.51), encoded by WP_018148878.1.
- CTP + H+ + 1,2-dioctadec-11-enoyl-sn-glycerol 3-phosphate → CDP-1,2-dioctadec-11-enoylglycerol + Diphosphate in the cytosol. CDP-diacylglycerol synthetase (n-C18:1) (EC 2.7.7.41), encoded by WP_018147179.1.
- CDP-1,2-dioctadec-11-enoylglycerol + Glycerol 3-phosphate → CMP + H+ + Phosphatidylglycerophosphate (dioctadec-11-enoyl, n-C18:1) in the cytosol. Phosphatidylglycerol synthase (n-C18:1) (EC 2.7.8.5), encoded by WP_018149141.1.
- 2-dodecanoyl-sn-glycerol 3-phosphate + H2O → Dodecanoate (n-C12:0) + Glycerol 3-phosphate + 2 H+ in the cytosol. Lysophospholipase L2 (2-acylglycerophosphotidate, n-C12:0) (EC 3.1.1.5), encoded by WP_018148181.1.
- 2-Acyl-sn-glycero-3-phosphoethanolamine (n-C12:0) + ATP + Dodecanoate (n-C12:0) → AMP + Phosphatidylethanolamine (didodecanoyl, n-C12:0) + Diphosphate in the cytosol. 2-acyl-glycerophospho-ethanolamine acyltransferase (n-C12:0), encoded by WP_018147216.1.
- 2-Acyl-sn-glycero-3-phosphoglycerol (n-C12:0) + ATP + Dodecanoate (n-C12:0) → AMP + Phosphatidylglycerol (didodecanoyl, n-C12:0) + Diphosphate in the cytosol. 2-acyl-glycerophospho-glycerol acyltransferase (n-C12:0), encoded by WP_018147216.1.
- Glycerol 3-phosphate + Palmitoyl-ACP (n-C16:0ACP) → 1-hexadecanoyl-sn-glycerol 3-phosphate + Acyl carrier protein in the cytosol. Glycerol-3-phosphate acyltransferase (C16:0) (EC 2.3.1.15), encoded by WP_018147685.1.
- Glycerol 3-phosphate + Cis-hexadec-9-enoyl-[acyl-carrier protein] (n-C16:1) → 1-hexadec-9-enoyl-sn-glycerol 3-phosphate + Acyl carrier protein in the cytosol. Glycerol-3-phosphate acyltransferase (C16:1) (EC 2.3.1.15), encoded by WP_018147685.1.
- Glycerol 3-phosphate + Octadecanoyl-ACP (n-C18:0ACP) → 1-octadecanoyl-sn-glycerol 3-phosphate + Acyl carrier protein in the cytosol. Glycerol-3-phosphate acyltransferase (C18:0) (EC 2.3.1.15), encoded by WP_018147685.1.
- Glycerol 3-phosphate + Cis-octadec-11-enoyl-[acyl-carrier protein] (n-C18:1) → 1-octadec-11-enoyl-sn-glycerol 3-phosphate + Acyl carrier protein in the cytosol. Glycerol-3-phosphate acyltransferase (C18:1) (EC 2.3.1.15), encoded by WP_018147685.1.
- Glycerol 3-phosphate + Nicotinamide adenine dinucleotide ⇌ Dihydroxyacetone phosphate + H+ + Nicotinamide adenine dinucleotide - reduced in the cytosol. Glycerol-3-phosphate dehydrogenase (NAD) (EC 1.1.1.94), encoded by WP_040500543.1.
- 2-tetradecanoyl-sn-glycerol 3-phosphate + H2O → Glycerol 3-phosphate + 2 H+ + Tetradecanoate (n-C14:0) in the cytosol. Lysophospholipase L2 (2-acylglycerophosphotidate, n-C14:0) (EC 3.1.1.5), encoded by WP_018148181.1.
- 2-Acyl-sn-glycero-3-phosphoethanolamine (n-C14:0) + ATP + Tetradecanoate (n-C14:0) → AMP + Phosphatidylethanolamine (ditetradecanoyl, n-C14:0) + Diphosphate in the cytosol. 2-acyl-glycerophospho-ethanolamine acyltransferase (n-C14:0), encoded by WP_018147216.1.
- 2-Acyl-sn-glycero-3-phosphoglycerol (n-C14:0) + ATP + Tetradecanoate (n-C14:0) → AMP + Phosphatidylglycerol (ditetradecanoyl, n-C14:0) + Diphosphate in the cytosol. 2-acyl-glycerophospho-glycerol acyltransferase (n-C14:0), encoded by WP_018147216.1.
- 2-tetradec-7-enoyl-sn-glycerol 3-phosphate + H2O → Glycerol 3-phosphate + 2 H+ + Tetradecenoate (n-C14:1) in the cytosol. Lysophospholipase L2 (2-acylglycerophosphotidate, n-C14:1) (EC 3.1.1.5), encoded by WP_018148181.1.
- 2-Acyl-sn-glycero-3-phosphoethanolamine (n-C14:1) + ATP + Tetradecenoate (n-C14:1) → AMP + Phosphatidylethanolamine (ditetradec-7-enoyl, n-C14:1) + Diphosphate in the cytosol. 2-acyl-glycerophospho-ethanolamine acyltransferase (n-C14:1), encoded by WP_018147216.1.
- 2-Acyl-sn-glycero-3-phosphoglycerol (n-C14:1) + ATP + Tetradecenoate (n-C14:1) → AMP + Phosphatidylglycerol (ditetradec-7-enoyl, n-C14:1) + Diphosphate in the cytosol. 2-acyl-glycerophospho-glycerol acyltransferase (n-C14:1), encoded by WP_018147216.1.
- 2-hexadecanoyl-sn-glycerol 3-phosphate + H2O → Glycerol 3-phosphate + 2 H+ + Hexadecanoate (n-C16:0) in the cytosol. Lysophospholipase L2 (2-acylglycerophosphotidate, n-C16:0) (EC 3.1.1.5), encoded by WP_018148181.1.
- 2-Acyl-sn-glycero-3-phosphoethanolamine (n-C16:0) + ATP + Hexadecanoate (n-C16:0) → AMP + Phosphatidylethanolamine (dihexadecanoyl, n-C16:0) + Diphosphate in the cytosol. 2-acyl-glycerophospho-ethanolamine acyltransferase (n-C16:0) (EC 2.3.1.40), encoded by WP_018147216.1.
- 2-Acyl-sn-glycero-3-phosphoglycerol (n-C16:0) + ATP + Hexadecanoate (n-C16:0) → AMP + Phosphatidylglycerol (dihexadecanoyl, n-C16:0) + Diphosphate in the cytosol. 2-acyl-glycerophospho-glycerol acyltransferase (n-C16:0), encoded by WP_018147216.1.
- 2-hexadec-9-enoyl-sn-glycerol 3-phosphate + H2O → Glycerol 3-phosphate + 2 H+ + Hexadecenoate (n-C16:1) in the cytosol. Lysophospholipase L2 (2-acylglycerophosphotidate, n-C16:1), encoded by WP_018148181.1.
- 2-Acyl-sn-glycero-3-phosphoethanolamine (n-C16:1) + ATP + Hexadecenoate (n-C16:1) → AMP + Phosphatidylethanolamine (dihexadec-9enoyl, n-C16:1) + Diphosphate in the cytosol. 2-acyl-glycerophospho-ethanolamine acyltransferase (n-C16:1), encoded by WP_018147216.1.
- 2-Acyl-sn-glycero-3-phosphoglycerol (n-C16:1) + ATP + Hexadecenoate (n-C16:1) → AMP + Phosphatidylglycerol (dihexadec-9-enoyl, n-C16:1) + Diphosphate in the cytosol. 2-acyl-glycerophospho-glycerol acyltransferase (n-C16:1), encoded by WP_018147216.1.
- 2-octadecanoyl-sn-glycerol 3-phosphate + H2O → Glycerol 3-phosphate + 2 H+ + Octadecanoate (n-C18:0) in the cytosol. Lysophospholipase L2 (2-acylglycerophosphotidate, n-C18:0) (EC 3.1.1.5), encoded by WP_018148181.1.
- 2-Acyl-sn-glycero-3-phosphoethanolamine (n-C18:0) + ATP + Octadecanoate (n-C18:0) → AMP + Phosphatidylethanolamine (dioctadecanoyl, n-C18:0) + Diphosphate in the cytosol. 2-acyl-glycerophospho-ethanolamine acyltransferase (n-C18:0) (EC 2.3.1.40), encoded by WP_018147216.1.
- 2-Acyl-sn-glycero-3-phosphoglycerol (n-C18:0) + ATP + Octadecanoate (n-C18:0) → AMP + Phosphatidylglycerol (dioctadecanoyl, n-C18:0) + Diphosphate in the cytosol. 2-acyl-glycerophospho-glycerol acyltransferase (n-C18:0), encoded by WP_018147216.1.
- 2-octadec-11-enoyl-sn-glycerol 3-phosphate + H2O → Glycerol 3-phosphate + 2 H+ + Octadecenoate (n-C18:1) in the cytosol. Lysophospholipase L2 (2-acylglycerophosphotidate, n-C18:1), encoded by WP_018148181.1.
- 2-Acyl-sn-glycero-3-phosphoethanolamine (n-C18:1) + ATP + Octadecenoate (n-C18:1) → AMP + Phosphatidylethanolamine (dioctadec-11-enoyl, n-C18:1) + Diphosphate in the cytosol. 2-acyl-glycerophospho-ethanolamine acyltransferase (n-C18:1), encoded by WP_018147216.1.
- 2-Acyl-sn-glycero-3-phosphoglycerol (n-C18:1) + ATP + Octadecenoate (n-C18:1) → AMP + Phosphatidylglycerol (dioctadec-11-enoyl, n-C18:1) + Diphosphate in the cytosol. 2-acyl-glycerophospho-glycerol acyltransferase (n-C18:1), encoded by WP_018147216.1.
- 2-Acyl-sn-glycero-3-phosphoethanolamine (n-C12:0) + H2O → Dodecanoate (n-C12:0) + Sn-Glycero-3-phosphoethanolamine + H+ in the cytosol. Lysophospholipase L2 (2-acylglycerophosphoethanolamine, n-C12:0), encoded by WP_018148181.1.
- Sn-Glycero-3-phosphoethanolamine + H2O → Ethanolamine + Glycerol 3-phosphate + H+ in the cytosol. Glycerophosphodiester phosphodiesterase (Glycerophosphoethanolamine) (EC 3.1.4.46), encoded by WP_018147644.1 or WP_083910897.1.
- 2-Acyl-sn-glycero-3-phosphoethanolamine (n-C14:0) + H2O → Sn-Glycero-3-phosphoethanolamine + H+ + Tetradecanoate (n-C14:0) in the cytosol. Lysophospholipase L2 (2-acylglycerophosphoethanolamine, n-C14:0), encoded by WP_018148181.1.
- 2-Acyl-sn-glycero-3-phosphoethanolamine (n-C14:1) + H2O → Sn-Glycero-3-phosphoethanolamine + H+ + Tetradecenoate (n-C14:1) in the cytosol. Lysophospholipase L2 (2-acylglycerophosphoethanolamine, n-C14:1), encoded by WP_018148181.1.
- 2-Acyl-sn-glycero-3-phosphoethanolamine (n-C16:0) + H2O → Sn-Glycero-3-phosphoethanolamine + H+ + Hexadecanoate (n-C16:0) in the cytosol. Lysophospholipase L2 (2-acylglycerophosphoethanolamine, n-C16:0) (EC 3.1.1.5), encoded by WP_018148099.1 or WP_018148181.1.
- 2-Acyl-sn-glycero-3-phosphoethanolamine (n-C16:1) + H2O → Sn-Glycero-3-phosphoethanolamine + H+ + Hexadecenoate (n-C16:1) in the cytosol. Lysophospholipase L2 (2-acylglycerophosphoethanolamine, n-C16:1), encoded by WP_018148181.1.
- 2-Acyl-sn-glycero-3-phosphoglycerol (n-C12:0) + H2O → Dodecanoate (n-C12:0) + Glycerophosphoglycerol + H+ in the cytosol. Lysophospholipase L2 (2-acylglycerophosphoglycerol, n-C12:0), encoded by WP_018148181.1.
- Glycerophosphoglycerol + H2O → Glycerol + Glycerol 3-phosphate + H+ in the cytosol. Glycerophosphodiester phosphodiesterase (Glycerophosphoglycerol) (EC 3.1.4.46), encoded by WP_018147644.1 or WP_083910897.1.
- 2-Acyl-sn-glycero-3-phosphoglycerol (n-C14:0) + H2O → Glycerophosphoglycerol + H+ + Tetradecanoate (n-C14:0) in the cytosol. Lysophospholipase L2 (2-acylglycerophosphoglycerol, n-C14:0), encoded by WP_018148181.1.
- 2-Acyl-sn-glycero-3-phosphoglycerol (n-C14:1) + H2O → Glycerophosphoglycerol + H+ + Tetradecenoate (n-C14:1) in the cytosol. Lysophospholipase L2 (2-acylglycerophosphoglycerol, n-C14:1), encoded by WP_018148181.1.
- 2-Acyl-sn-glycero-3-phosphoglycerol (n-C16:0) + H2O → Glycerophosphoglycerol + H+ + Hexadecanoate (n-C16:0) in the cytosol. Lysophospholipase L2 (2-acylglycerophosphoglycerol, n-C16:0), encoded by WP_018148181.1.
- 2-Acyl-sn-glycero-3-phosphoglycerol (n-C16:1) + H2O → Glycerophosphoglycerol + H+ + Hexadecenoate (n-C16:1) in the cytosol. Lysophospholipase L2 (2-acylglycerophosphoglycerol, n-C16:1), encoded by WP_018148181.1.
- 2-Acyl-sn-glycero-3-phosphoglycerol (n-C18:0) + H2O → Glycerophosphoglycerol + H+ + Octadecanoate (n-C18:0) in the cytosol. Lysophospholipase L2 (2-acylglycerophosphoglycerol, n-C18:0), encoded by WP_018148181.1.
- 2-Acyl-sn-glycero-3-phosphoglycerol (n-C18:1) + H2O → Glycerophosphoglycerol + H+ + Octadecenoate (n-C18:1) in the cytosol. Lysophospholipase L2 (2-acylglycerophosphoglycerol, n-C18:1), encoded by WP_018148181.1.
- H2O + Phosphatidylglycerophosphate (didodecanoyl, n-C12:0) → Phosphatidylglycerol (didodecanoyl, n-C12:0) + Phosphate in the periplasm. Phosphatidylglycerol phosphate phosphatase (periplasm, n-C14:0) (EC 3.1.3.27), no gene assigned.
- 2 Phosphatidylglycerol (didodecanoyl, n-C12:0) ⇌ Cardiolipin (tetradodecanoyl, n-C12:0) + Glycerol in the periplasm. Cardiolipin synthase (periplasmic, n-C12:0), encoded by WP_018148438.1 or WP_018149381.1.
- Cardiolipin (tetradodecanoyl, n-C12:0) + H2O → H+ + 1,2-didodecanoyl-sn-glycerol 3-phosphate + Phosphatidylglycerol (didodecanoyl, n-C12:0) in the periplasm. Cardiolipin hydrolase (periplasm, n-C12:0), no gene assigned.
- H2O + 1,2-didodecanoyl-sn-glycerol 3-phosphate → 2-dodecanoyl-sn-glycerol 3-phosphate + Dodecanoate (n-C12:0) in the periplasm. Phospholipase A1 (phosphatidate, n-C12:0) (periplasm) (EC 3.1.1.32), no gene assigned.
- H2O + Phosphatidylglycerol (didodecanoyl, n-C12:0) → 2-Acyl-sn-glycero-3-phosphoglycerol (n-C12:0) + Dodecanoate (n-C12:0) + H+ in the periplasm. Phospholipase A1 (phosphatidylglycerol, n-C12:0) (periplasm), no gene assigned.
- 2 Phosphatidylglycerol (dihexadecanoyl, n-C16:0) ⇌ Cardiolipin (tetrahexadecanoyl, n-C16:0) + Glycerol in the periplasm. Cardiolipin synthase (periplasmic, n-C16:0), encoded by WP_018148438.1 or WP_018149381.1.
- Cardiolipin (tetrahexadecanoyl, n-C16:0) + H2O → H+ + 1,2-dihexadecanoyl-sn-glycerol 3-phosphate + Phosphatidylglycerol (dihexadecanoyl, n-C16:0) in the periplasm. Cardiolipin hydrolase (periplasm, n-C16:0), no gene assigned.
- H2O + 1,2-dihexadecanoyl-sn-glycerol 3-phosphate → 2-hexadecanoyl-sn-glycerol 3-phosphate + Hexadecanoate (n-C16:0) in the periplasm. Phospholipase A1 (phosphatidate, n-C16:0) (periplasm) (EC 3.1.1.32), no gene assigned.
- H2O + Phosphatidylglycerol (dihexadecanoyl, n-C16:0) → 2-Acyl-sn-glycero-3-phosphoglycerol (n-C16:0) + H+ + Hexadecanoate (n-C16:0) in the periplasm. Phospholipase A1 (phosphatidylglycerol, n-C16:0) (periplasm), no gene assigned.
- 2 Phosphatidylglycerol (dihexadec-9-enoyl, n-C16:1) ⇌ Cardiolipin (tetrahexadec-9-enoyl, n-C16:1) + Glycerol in the periplasm. Cardiolipin synthase (periplasmic, n-C16:1), encoded by WP_018148438.1 or WP_018149381.1.
- Cardiolipin (tetrahexadec-9-enoyl, n-C16:1) + H2O → H+ + 1,2-dihexadec-9-enoyl-sn-glycerol 3-phosphate + Phosphatidylglycerol (dihexadec-9-enoyl, n-C16:1) in the periplasm. Cardiolipin hydrolase (periplasm, n-C16:1), no gene assigned.
- H2O + 1,2-dihexadec-9-enoyl-sn-glycerol 3-phosphate → 2-hexadec-9-enoyl-sn-glycerol 3-phosphate + Hexadecenoate (n-C16:1) in the periplasm. Phospholipase A1 (phosphatidate, n-C16:1) (periplasm), no gene assigned.
- H2O + Phosphatidylglycerol (dihexadec-9-enoyl, n-C16:1) → 2-Acyl-sn-glycero-3-phosphoglycerol (n-C16:1) + H+ + Hexadecenoate (n-C16:1) in the periplasm. Phospholipase A1 (phosphatidylglycerol, n-C16:1) (periplasm), no gene assigned.
- 2 Phosphatidylglycerol (dioctadecanoyl, n-C18:0) ⇌ Cardiolipin (tetraoctadecanoyl, n-C18:0) + Glycerol in the periplasm. Cardiolipin synthase (periplasmic, n-C18:0), encoded by WP_018148438.1 or WP_018149381.1.
- Cardiolipin (tetraoctadecanoyl, n-C18:0) + H2O → H+ + 1,2-dioctadecanoyl-sn-glycerol 3-phosphate + Phosphatidylglycerol (dioctadecanoyl, n-C18:0) in the periplasm. Cardiolipin hydrolase (periplasm, n-C18:0), no gene assigned.
- H2O + 1,2-dioctadecanoyl-sn-glycerol 3-phosphate → 2-octadecanoyl-sn-glycerol 3-phosphate + Octadecanoate (n-C18:0) in the periplasm. Phospholipase A1 (phosphatidate, n-C18:0) (periplasm) (EC 3.1.1.32), no gene assigned.
- H2O + Phosphatidylglycerol (dioctadecanoyl, n-C18:0) → 2-Acyl-sn-glycero-3-phosphoglycerol (n-C18:0) + H+ + Octadecanoate (n-C18:0) in the periplasm. Phospholipase A1 (phosphatidylglycerol, n-C18:0) (periplasm), no gene assigned.
- 2 Phosphatidylglycerol (dioctadec-11-enoyl, n-C18:1) ⇌ Cardiolipin (tetraoctadec-11-enoyl, n-C18:1) + Glycerol in the periplasm. Cardiolipin synthase (periplasmic, n-C18:1), encoded by WP_018148438.1 or WP_018149381.1.
- Cardiolipin (tetraoctadec-11-enoyl, n-C18:1) + H2O → H+ + 1,2-dioctadec-11-enoyl-sn-glycerol 3-phosphate + Phosphatidylglycerol (dioctadec-11-enoyl, n-C18:1) in the periplasm. Cardiolipin hydrolase (periplasm, n-C18:1), no gene assigned.
- H2O + 1,2-dioctadec-11-enoyl-sn-glycerol 3-phosphate → 2-octadec-11-enoyl-sn-glycerol 3-phosphate + Octadecenoate (n-C18:1) in the periplasm. Phospholipase A1 (phosphatidate, n-C18:1) (periplasm), no gene assigned.
- H2O + Phosphatidylglycerol (dioctadec-11-enoyl, n-C18:1) → 2-Acyl-sn-glycero-3-phosphoglycerol (n-C18:1) + H+ + Octadecenoate (n-C18:1) in the periplasm. Phospholipase A1 (phosphatidylglycerol, n-C18:1) (periplasm), no gene assigned.
- H2O + Phosphatidylglycerophosphate (ditetradecanoyl, n-C14:0) → Phosphatidylglycerol (ditetradecanoyl, n-C14:0) + Phosphate in the periplasm. Phosphatidylglycerol phosphate phosphatase (periplasm, n-C14:0), no gene assigned.
- H2O + Phosphatidylglycerol (ditetradecanoyl, n-C14:0) → 2-Acyl-sn-glycero-3-phosphoglycerol (n-C14:0) + H+ + Tetradecanoate (n-C14:0) in the periplasm. Phospholipase A1 (phosphatidylglycerol, n-C14:0) (periplasm), no gene assigned.
- H2O + Phosphatidylglycerophosphate (ditetradec-7-enoyl, n-C14:1) → Phosphatidylglycerol (ditetradec-7-enoyl, n-C14:1) + Phosphate in the periplasm. Phosphatidylglycerol phosphate phosphatase (periplasm, n-C14:1), no gene assigned.
- H2O + Phosphatidylglycerol (ditetradec-7-enoyl, n-C14:1) → 2-Acyl-sn-glycero-3-phosphoglycerol (n-C14:1) + H+ + Tetradecenoate (n-C14:1) in the periplasm. Phospholipase A1 (phosphatidylglycerol, n-C14:1) (periplasm), no gene assigned.
- H2O + Phosphatidylglycerophosphate (dihexadecanoyl, n-C16:0) → Phosphatidylglycerol (dihexadecanoyl, n-C16:0) + Phosphate in the periplasm. Phosphatidylglycerol phosphate phosphatase (periplasm, n-C16:0) (EC 3.1.3.27), no gene assigned.
- H2O + Phosphatidylglycerophosphate (dihexadec-9-enoyl, n-C16:1) → Phosphatidylglycerol (dihexadec-9-enoyl, n-C16:1) + Phosphate in the periplasm. Phosphatidylglycerol phosphate phosphatase (periplasm, n-C16:1) (EC 3.1.3.27), no gene assigned.
- H2O + Phosphatidylglycerophosphate (dioctadecanoyl, n-C18:0) → Phosphatidylglycerol (dioctadecanoyl, n-C18:0) + Phosphate in the periplasm. Phosphatidylglycerol phosphate phosphatase (periplasm, n-C18:0) (EC 3.1.3.27), no gene assigned.
- H2O + Phosphatidylglycerophosphate (dioctadec-11-enoyl, n-C18:1) → Phosphatidylglycerol (dioctadec-11-enoyl, n-C18:1) + Phosphate in the periplasm. Phosphatidylglycerol phosphate phosphatase (periplasm, n-C18:1) (EC 3.1.3.27), no gene assigned.
- H2O + 1,2-ditetradecanoyl-sn-glycerol 3-phosphate → 2-tetradecanoyl-sn-glycerol 3-phosphate + Tetradecanoate (n-C14:0) in the periplasm. Phospholipase A1 (phosphatidate, n-C14:0) (periplasm) (EC 3.1.1.32), no gene assigned.
- H2O + 1,2-ditetradec-7-enoyl-sn-glycerol 3-phosphate → 2-tetradec-7-enoyl-sn-glycerol 3-phosphate + Tetradecenoate (n-C14:1) in the periplasm. Phospholipase A1 (phosphatidate, n-C14:1) (periplasm) (EC 3.1.1.32), no gene assigned.
- H2O + Phosphatidylethanolamine (didodecanoyl, n-C12:0) → 2-Acyl-sn-glycero-3-phosphoethanolamine (n-C12:0) + Dodecanoate (n-C12:0) + H+ in the periplasm. Phospholipase A1 (phosphatidylethanolamine, n-C12:0) (periplasm), no gene assigned.
- H2O + Phosphatidylethanolamine (ditetradecanoyl, n-C14:0) → 2-Acyl-sn-glycero-3-phosphoethanolamine (n-C14:0) + H+ + Tetradecanoate (n-C14:0) in the periplasm. Phospholipase A1 (phosphatidylethanolamine, n-C14:0) (periplasm), no gene assigned.
- H2O + Phosphatidylethanolamine (ditetradec-7-enoyl, n-C14:1) → 2-Acyl-sn-glycero-3-phosphoethanolamine (n-C14:1) + H+ + Tetradecenoate (n-C14:1) in the periplasm. Phospholipase A1 (phosphatidylethanolamine, n-C14:1) (periplasm), no gene assigned.
- H2O + Phosphatidylethanolamine (dihexadecanoyl, n-C16:0) → 2-Acyl-sn-glycero-3-phosphoethanolamine (n-C16:0) + H+ + Hexadecanoate (n-C16:0) in the periplasm. Phospholipase A1 (phosphatidylethanolamine, n-C16:0) (periplasm) (EC 3.1.1.32), no gene assigned.
- H2O + Phosphatidylethanolamine (dihexadec-9enoyl, n-C16:1) → 2-Acyl-sn-glycero-3-phosphoethanolamine (n-C16:1) + H+ + Hexadecenoate (n-C16:1) in the periplasm. Phospholipase A1 (phosphatidylethanolamine, n-C16:1) (periplasm), no gene assigned.
- H2O + Phosphatidylethanolamine (dioctadecanoyl, n-C18:0) → 2-Acyl-sn-glycero-3-phosphoethanolamine (n-C18:0) + H+ + Octadecanoate (n-C18:0) in the periplasm. Phospholipase A1 (phosphatidylethanolamine, n-C18:0) (periplasm) (EC 3.1.1.32), no gene assigned.
- H2O + Phosphatidylethanolamine (dioctadec-11-enoyl, n-C18:1) → 2-Acyl-sn-glycero-3-phosphoethanolamine (n-C18:1) + H+ + Octadecenoate (n-C18:1) in the periplasm. Phospholipase A1 (phosphatidylethanolamine, n-C18:1) (periplasm), no gene assigned.
- 5 H+ + 3 Nicotinamide adenine dinucleotide - reduced + Sulfite → 3 H2O + Hydrogen sulfide + 3 Nicotinamide adenine dinucleotide in the cytosol. Sulfite reductase, no gene assigned.

Subsystem: Glycerophospholipid metabolism